Iron-sulfur cluster biosynthesis in Methanoculleus bourgensis MS2

Class: Cofactor biosynthesis. Proteins placed by automatic annotation (unreviewed entries).

Member: cysteine desulfurase (EC 2.8.1.7). Genes: iscS (BN140_0474, I7KBF1), iscS (BN140_2544, I7LKZ7)
  (sulfur carrier)-H + L-cysteine = (sulfur carrier)-SH + L-alanine [RHEA:43892]
